A KEGG organism pathway
Organism: Chitinibacter bivalviorum (Prokaryotes > Bacteria > Betaproteobacteria > Chitinibacter)
Genes are placed on KEGG's reference pathway by orthology. The organism may not use every step.

Reaction sequence 1
Step 1: Acetyl-CoA + Oxaloacetate <=> Citrate. Citrate + CoA <=> Acetyl-CoA + H2O + Oxaloacetate (R00351, EC 2.3.3.1). Catalysed by citrate synthase: gltA (HQ393_02990).
Step 2: Citrate <=> cis-Aconitate. Citrate <=> cis-Aconitate + H2O (R01325, EC 4.2.1.3). Catalysed by aconitate hydratase 2 / 2-methylisocitrate dehydratase: acnB (HQ393_04330).
Step 3: cis-Aconitate <=> Isocitrate. Isocitrate <=> cis-Aconitate + H2O (R01900, EC 4.2.1.3). Catalysed by aconitate hydratase 2 / 2-methylisocitrate dehydratase: acnB.
Step 4: Isocitrate => Glyoxylate. Isocitrate <=> Succinate + Glyoxylate (R00479, EC 4.1.3.1). Catalysed by isocitrate/methylisocitrate lyase: aceA (HQ393_00965).
Step 5: Acetyl-CoA + Glyoxylate <=> (S)-Malate. (S)-Malate + CoA <=> Acetyl-CoA + H2O + Glyoxylate (R00472, EC 2.3.3.9). Catalysed by malate synthase: HQ393_00960.
Step 6: (S)-Malate <=> Oxaloacetate. (S)-Malate + NAD+ <=> Oxaloacetate + NADH + H+ (R00342, EC 1.1.1.37). Catalysed by malate dehydrogenase: HQ393_02955.

Further reactions
- Acetyl-CoA => Acetoacetyl-CoA. 2 Acetyl-CoA <=> CoA + Acetoacetyl-CoA (R00238, EC 2.3.1.9). Catalysed by acetyl-CoA C-acetyltransferase: HQ393_05910.
- Acetoacetyl-CoA => (R)-3-Hydroxybutanoyl-CoA. (R)-3-Hydroxybutanoyl-CoA + NADP+ <=> Acetoacetyl-CoA + NADPH + H+ (R01977, EC 1.1.1.36). Catalysed by acetoacetyl-CoA reductase: phbB (HQ393_03975).
- (R)-3-Hydroxybutanoyl-CoA => Crotonoyl-CoA. (R)-3-Hydroxybutanoyl-CoA <=> Crotonoyl-CoA + H2O (R03027, EC 4.2.1.55). Catalysed by 3-hydroxybutyryl-CoA dehydratase: HQ393_09565.
- 2-Phosphoglycolate => Glycolate. 2-Phosphoglycolate + H2O <=> Glycolate + Orthophosphate (R01334, EC 3.1.3.18). Catalysed by phosphoglycolate phosphatase: HQ393_06345, HQ393_13475, HQ393_16780.
- Glyoxylate + L-Glutamate => 2-Oxoglutarate + Glycine. Glycine + 2-Oxoglutarate <=> Glyoxylate + L-Glutamate (R00372, EC 2.6.1.44, 2.6.1.-). Catalysed by alanine-glyoxylate transaminase / serine-glyoxylate transaminase / serine-pyruvate transaminase: HQ393_12395; 2-aminoadipate transaminase: HQ393_11885.
- Glyoxylate => Glycine. L-Alanine + Glyoxylate <=> Pyruvate + Glycine (R00369, EC 2.6.1.44, 2.6.1.-). Catalysed by alanine-glyoxylate transaminase / serine-glyoxylate transaminase / serine-pyruvate transaminase: HQ393_12395; 2-aminoadipate transaminase: HQ393_11885.
- Glycine => L-Serine. 5,10-Methylenetetrahydrofolate + Glycine + H2O <=> Tetrahydrofolate + L-Serine (R00945, EC 2.1.2.1). Catalysed by glycine hydroxymethyltransferase: HQ393_04730.
- L-Serine + Glyoxylate <=> Hydroxypyruvate + Glycine (R00588, EC 2.6.1.45). Catalysed by alanine-glyoxylate transaminase / serine-glyoxylate transaminase / serine-pyruvate transaminase: HQ393_12395.
- Hydroxypyruvate => D-Glycerate. D-Glycerate + NAD+ <=> Hydroxypyruvate + NADH + H+ (R01388, EC 1.1.1.29). Catalysed by glycerate dehydrogenase: HQ393_03180.
- Glycine => Ammonia. Glycine + Tetrahydrofolate + NAD+ <=> 5,10-Methylenetetrahydrofolate + Ammonia + CO2 + NADH + H+ (R01221, EC 1.4.1.27). Catalysed by glycine cleavage system P protein (glycine dehydrogenase): gcvP (HQ393_02870); dihydrolipoyl dehydrogenase: lpdA (HQ393_00310), lpdA (HQ393_03005); glycine cleavage system T protein (aminomethyltransferase): gcvT (HQ393_02860); glycine cleavage system H protein: gcvH (HQ393_02865).
- Glycolate <=> Glyoxylate. Glycolate + NAD+ <=> Glyoxylate + NADH + H+ (R00717, EC 1.1.1.29). Catalysed by glycerate dehydrogenase: HQ393_03180.
- L-Glutamate => L-Glutamine. ATP + L-Glutamate + Ammonia <=> ADP + Orthophosphate + L-Glutamine (R00253, EC 6.3.1.2). Catalysed by glutamine synthetase: glnA (HQ393_01785).
- Acetate => Acetyl-CoA. ATP + Acetate + CoA <=> AMP + Diphosphate + Acetyl-CoA (R00235, EC 6.2.1.1). Catalysed by acetyl-CoA synthetase: acs (HQ393_00110).
- 4-Hydroxy-2-oxoglutarate <=> Pyruvate + Glyoxylate (R00470, EC 4.1.3.42). Catalysed by 2-dehydro-3-deoxyphosphogluconate aldolase / (4S)-4-hydroxy-2-oxoglutarate aldolase: eda (HQ393_00350).
- N-Formylderivatives => Formate. 10-Formyltetrahydrofolate + H2O <=> Formate + Tetrahydrofolate (R00944, EC 3.5.1.10). Catalysed by formyltetrahydrofolate deformylase: purU (HQ393_02655).

Name of this pathway: Glyoxylate and dicarboxylate metabolism - Chitinibacter bivalviorum
KEGG pathway chiz00630
Class: Metabolism > Carbohydrate metabolism

Modules complete in this genome
- Glyoxylate cycle (M00012)
- Glycine cleavage system (M00621)
